Pathway: Endocytosis - Etheostoma spectabile (orangethroat darter)
KEGG pathway esp04144
Organism: Etheostoma spectabile (orangethroat darter) (Eukaryotes > Animals > Fishes > other Teleostei)
The steps and any description are KEGG's general ones. This genome's genes are matched to them by orthology.
Class: Cellular Processes > Transport and catabolism

Endocytosis is a mechanism for cells to remove ligands, nutrients, and plasma membrane (PM) proteins, and lipids from the cell surface, bringing them into the cell interior. Transmembrane proteins entering through clathrin-dependent endocytosis (CDE) have sequences in their cytoplasmic domains that bind to the APs (adaptor-related protein complexes) and enable their rapid removal from the PM. In addition to APs and clathrin, there are numerous accessory proteins including dynamin. Depending on the various proteins that enter the endosome membrane, these cargoes are sorted to distinct destinations. Some cargoes, such as nutrient receptors, are recycled back to the PM. Ubiquitylated membrane proteins, such as activated growth-factor receptors, are sorted into intraluminal vesicles and eventually end up in the lysosome lumen via multivesicular endosomes (MVEs). There are distinct mechanisms of clathrin-independent endocytosis (CIE) depending upon the cargo and the cell type.

## Interactions and regulation (reference wiring, genes placed by orthology)
  Key: -> activation, -| inhibition, => induced expression, =| repressed expression, --- binding, -+- dissociation, ..> indirect effect, -/- lost interaction, ... state change.
  tgfbr1b/tgfbr2a/116686746 [TGFBR2] phosphorylates smad2 group (smad2, smad3b, 116689665 [SMAD2], 116704516 [SMAD3])
  the complex of sh3kbp1 + sh3gl1b group (sh3gl1b, sh3gl3a, sh3gl2a, sh3glb1a, sh3glb2b, 116696237 [SH3GL], 116699727 [SH3GL], 116699733 [SH3GL], 116670548 [SH3GLB1], 116689945 [SH3GLB2]) + cbl group (cbl, cblb, cblc, 116700199 [CBL]) --- egfra group (egfra, pdgfra, fgfr2, fgfr3, fgfr4, igf1rb, igf1ra, si:ch211-167j9.5)
  the complex of epn1a group (epn1a, epn3a, epn2, epn3b) + eps15l1 group (eps15l1, eps15, eps15l1b, 116699628 [EPS15]) --- egfra group
  the complex of clta group (clta, cltb, cltcl1, cltca, 116679881 [CLTC]) + ap2a1 group (ap2a1, ap2b1, ap2m1, ap2s1, 116686013 [AP2A]) --- ehd2b/116678886 [EHD2]
  cblb group (cbl, cblb, cblc, nedd4a, nedd4l, mdm2, traf6, rnf41, itcha, itchb, smurf2, smurf1, 116700199 [CBL], 116702370 [SMURF], 116672309 [WWP1]) ubiquitinates egfra group
  the complex of ldlrap1b group (ldlrap1b, ldlrap1a, 116681721 [LDLRAP1], si:dkey-71h2.2, si:dkey-19b23.8) + dab2 --- ldlrb/ldlra
  The complex of grk7a group (grk7a, grk1a, grk1b, grk3, grk4, grk6, 116686533 [GRK1_7], 116697749 [GRK1_7], 116686201 [GRK4_5_6]) + arrb2b/116679342 [ARRB] phosphorylates cxcr2 group (cxcr2, cxcr4b, 116691720 [CCR5], 116673797 [CXCR2], 116688183 [CXCR2], 116698735 [CXCR4])
  rhoca group (rhoca, rhoaa, rhoab, 116687703 [RHOA], 116692455 [RHOA]) --- il2rb/il2rg
  src/116687594 [SRC] phosphorylates cav1 group (cav1, cav4a, cav4b, cav2, cav3, 116688419 [CAV2])
  ehd3 --- rbsn
  rbsn --- rab4a; ehd1a
  rab4a --- rufy2/rufy1
  ehd1a --- rab11fip2 group (rab11fip2, rab11fip5a, rab11fip1a, rab11fip5b)
  rab11fip2 group --- rab11a group (rab11a, rab11al, 116695884 [RAB11B], 116696110 [RAB11B], 116698906 [RAB11B])
  chmp5b/chmp5a --- vps4b group (vps4b, 116693431 [VPS4], 116693432 [VPS4], 116695619 [VPS4])
  vps4b group --- vta1
  chmp7 --- chmp4ba group (chmp4ba, chmp4c, 116693017 [CHMP4A_B], 116693467 [CHMP4A_B], 116693468 [CHMP4A_B])
  chmp4ba group --- pdcd6ip
  chmp1b group (chmp1b, 116693459 [CHMP1], 116693460 [CHMP1], 116696876 [CHMP1]) --- the complex of vps4b group + vta1; chmp2a/chmp2ba
  hgs --- stam/116684814 [STAM]/116698146 [STAM]
  mvb12ba/mvb12a/116689975 [FAM125] --- pdcd6ip

## Genes
  arf6b (116669894): ADP-ribosylation factor 6 [K07941]
  asap2a (116669944): arf-GAP with SH3 domain, ANK repeat and PH domain-containing protein 2 [K12488]
  asap3 (116670037): arf-GAP with SH3 domain, ANK repeat and PH domain-containing protein 3-like isoform X1 [K12488]
  chmp3 (116670132): charged multivesicular body protein 3 [K12193]
  ldlrap1b (116670201): low density lipoprotein receptor adapter protein 1 isoform X1 [K12474]
  ehd4 (116670225): LOW QUALITY PROTEIN: EH domain-containing protein 4-like [K12477]
  pld1a (116670513): phospholipase D1-like [K01115; EC 3.1.4.4]
  116670548: endophilin-B1-like [K11248]
  116670886: PH and SEC7 domain-containing protein 1-like [K12494]
  snf8 (116670907): vacuolar-sorting protein SNF8 [K12188]
  chmp2a (116670911): charged multivesicular body protein 2a [K12191]
  vps25 (116670980): vacuolar protein-sorting-associated protein 25 [K12189]
  chmp6b (116671019): charged multivesicular body protein 6-like [K12195]
  116671114: ras-related protein Rab-5C-like [K07889]
  116671362: spartin [K19366]
  cyth3 (116671663): cytohesin-3 [K18441]
  116671747: cytohesin-1-like isoform X1 [K18441]
  rab11fip3 (116671803): rab11 family-interacting protein 3 isoform X1 [K12485]
  asap1b (116671884): arf-GAP with SH3 domain, ANK repeat and PH domain-containing protein 1 isoform X1 [K12488]
  kif5b (116671897): LOW QUALITY PROTEIN: kinesin-1 heavy chain [K10396; EC 5.6.1.3]
  si:ch211-167j9.5 (116671913): tyrosine kinase receptor Cad96Ca-like [K05093; EC 2.7.10.1]
  tfr1b (116671948): transferrin receptor protein 1-like [K06503]
  sh3kbp1 (116671957): SH3 domain-containing kinase-binding protein 1 [K12470]
  116672026: partitioning defective protein 3 [K04237]
  sh3glb1a (116672084): endophilin-B1-like [K11248]
  tgfbr1b (116672244): TGF-beta receptor type-1-like [K04674; EC 2.7.11.30]
  116672309: LOW QUALITY PROTEIN: NEDD4-like E3 ubiquitin-protein ligase WWP1 [K05633; EC 2.3.2.26]
  chmp4c (116672358): charged multivesicular body protein 4c-like [K24782]
  chmp5b (116672458): charged multivesicular body protein 5-like [K12198]
  116672503: LOW QUALITY PROTEIN: phospholipase D1-like [K01115; EC 3.1.4.4]
  arfgef1 (116672529): brefeldin A-inhibited guanine nucleotide-exchange protein 1 isoform X1 [K18442]
  waslb (116672982): neural Wiskott-Aldrich syndrome protein-like isoform X1 [K23612]
  116673146: sorting nexin-4-like [K17919]
  iqsec3a (116673165): IQ motif and SEC7 domain-containing protein 3 isoform X1 [K12495]
  arfgap3 (116673186): ADP-ribosylation factor GTPase-activating protein 3 isoform X1 [K12493]
  mdm2 (116673210): E3 ubiquitin-protein ligase Mdm2-like [K06643; EC 2.3.2.27]
  washc3 (116673307): WASH complex subunit 3 [K18463]
  116673797: C-X-C chemokine receptor type 2-like [K05050]
  116673892: actin-related protein 3 [K18584]
  kif5c (116674014): kinesin heavy chain isoform X1 [K10396; EC 5.6.1.3]
  arpc2 (116674147): actin-related protein 2/3 complex subunit 2 [K05758]
  bin1b (116674217): myc box-dependent-interacting protein 1-like isoform X1 [K12562]
  rab11fip2 (116675705): rab11 family-interacting protein 2 [K12484]
  116676238: major histocompatibility complex class I-related gene protein-like isoform X1 [K06751]
  116676239: major histocompatibility complex class I-related gene protein-like isoform X1 [K06751]
  ehd2b (116676290): EH domain-containing protein 2-like isoform X1 [K12469]
  116676723: H-2 class I histocompatibility antigen, Q9 alpha chain-like [K06751]
  116676728: major histocompatibility complex class I-related gene protein-like [K06751]
  116676731: LOW QUALITY PROTEIN: major histocompatibility complex class I-related gene protein-like [K06751]
  116676732: major histocompatibility complex class I-related gene protein-like [K06751]
  116676733: major histocompatibility complex class I-related gene protein-like [K06751]
  amph (116678162): amphiphysin isoform X1 [K12562]
  116678228: class I histocompatibility antigen, F10 alpha chain-like [K06751]
  116678229: major histocompatibility complex class I-related gene protein-like [K06751]
  116678230: major histocompatibility complex class I-related gene protein-like [K06751]
  116678231: major histocompatibility complex class I-related gene protein-like [K06751]
  116678232: major histocompatibility complex class I-related gene protein-like isoform X1 [K06751]
  116678233: major histocompatibility complex class I-related gene protein-like [K06751]
  116678291: LOW QUALITY PROTEIN: kinesin heavy chain-like [K10396; EC 5.6.1.3]
  116678385: vacuolar protein sorting-associated protein 37A-like [K12185]
  ap2s1 (116678701): AP-2 complex subunit sigma [K11827]
  grk3 (116678823): beta-adrenergic receptor kinase 2 [K00910; EC 2.7.11.15]
  116678826: class I histocompatibility antigen, F10 alpha chain-like isoform X1 [K06751]
  116678886: EH domain-containing protein 2-like [K12469]
  116678968: major histocompatibility complex class I-related gene protein-like [K06751]
  116679061: major histocompatibility complex class I-related gene protein-like [K06751]
  116679342: beta-arrestin-1 [K04439]
  116679445: RLA class I histocompatibility antigen, alpha chain 11/11-like [K06751]
  vps26b (116679762): vacuolar protein sorting-associated protein 26B [K18466]
  116679823: arf-GAP with GTPase, ANK repeat and PH domain-containing protein 1-like [K17848]
  116679881: clathrin heavy chain 1 isoform X1 [K04646]
  116681721: low density lipoprotein receptor adapter protein 1-B-like isoform X1 [K12474]
  ist1 (116681764): IST1 homolog isoform X1 [K19476]
  git1 (116683501): ARF GTPase-activating protein GIT1 isoform X1 [K05737]
  arap1 (116684041): LOW QUALITY PROTEIN: arf-GAP with Rho-GAP domain, ANK repeat and PH domain-containing protein 1 [K18439]
  116684578: kinesin heavy chain-like [K10396; EC 5.6.1.3]
  116684814: signal transducing adapter molecule 2-like [K04705]
  rab11a (116685768): LOW QUALITY PROTEIN: ras-related protein Rab-11A [K07904]
  116685780: ADP-ribosylation factor GTPase-activating protein 2-like isoform X1 [K12493]
  116685782: ADP-ribosylation factor GTPase-activating protein 2-like isoform X1 [K12493]
  psd2 (116685962): PH and SEC7 domain-containing protein 2-like isoform X1 [K12494]
  116686013: AP-2 complex subunit alpha-2-like isoform X1 [K11824]
  rab11fip5a (116686091): rab11 family-interacting protein 1-like [K12484]
  116686196: MAD, mothers against decapentaplegic interacting protein [K04679]
  116686201: G protein-coupled receptor kinase 5-like [K08291; EC 2.7.11.16]
  acap1 (116686366): arf-GAP with coiled-coil, ANK repeat and PH domain-containing protein 1 [K12489]
  116686533: rhodopsin kinase grk7-b-like [K00909; EC 2.7.11.14]
  116686652: ras-related protein Rab-35 isoform X1 [K07876]
  116686746: TGF-beta receptor type-2-like [K04388; EC 2.7.11.30]
  mvb12ba (116686883): multivesicular body subunit 12B-like [K12186]
  folr (116687082): folate receptor beta [K13649]
  cbl (116687126): E3 ubiquitin-protein ligase CBL [K04707; EC 2.3.2.27]
  116687213: arf-GAP with GTPase, ANK repeat and PH domain-containing protein 1-like [K17848]
  arfgap1 (116687304): ADP-ribosylation factor GTPase-activating protein 1 isoform X1 [K12492]
  cxcr2 (116687488): C-X-C chemokine receptor type 1-like [K05050]
  si:dkey-28n18.9 (116687573): sorting nexin-6-like [K17920]
  acap3b (116687588): arf-GAP with coiled-coil, ANK repeat and PH domain-containing protein 3-like [K12489]
  116687594: proto-oncogene tyrosine-protein kinase Src-like isoform X1 [K05704; EC 2.7.10.2]
  chmp4ba (116687625): charged multivesicular body protein 4b [K12194]
  capzb (116687694): F-actin-capping protein subunit beta isoform X1 [K10365]
  116687703: rho-related GTP-binding protein RhoA-B [K04513]
  itcha (116687731): E3 ubiquitin-protein ligase Itchy-like [K05632; EC 2.3.2.26]
  116687761: actin-related protein 2/3 complex subunit 4 [K05755]
  kif5ab (116687962): kinesin heavy chain isoform X1 [K10396; EC 5.6.1.3]
  arf4 (116687997): ADP-ribosylation factor 4 [K07939]
  116688183: C-X-C chemokine receptor type 2-like isoform X1 [K05050]
  cav4a (116688249): caveolin-2-like [K12958]
  capza1a (116688257): F-actin-capping protein subunit alpha-1 [K10364]
  rhoca (116688259): rho-related GTP-binding protein RhoA-D isoform X1 [K04513]
  rab22a (116688272): ras-related protein Rab-22A [K07891]
  cdc42 (116688288): cell division control protein 42 homolog isoform X1 [K04393]
  si:dkey-197j19.6 (116688401): neural Wiskott-Aldrich syndrome protein-like [K23612]
  116688413: ras-related protein rab7-like [K07897; EC 3.6.5.2]
  arf3b (116688417): ADP-ribosylation factor 3 [K07938]
  arpc4 (116688418): actin-related protein 2/3 complex subunit 4-like [K05755]
  116688419: caveolin-2-like [K12958]
  cav3 (116688422): LOW QUALITY PROTEIN: caveolin-3 [K12959]
  si:dkey-13a21.4 (116688563): ras-related protein rab7-like [K07897; EC 3.6.5.2]
  116688634: ras-related protein rab7 [K07897; EC 3.6.5.2]
  unm_sa1614 (116688636): LOW QUALITY PROTEIN: arf-GAP with SH3 domain, ANK repeat and PH domain-containing protein 2-like [K12488]
  git2a (116688881): ARF GTPase-activating protein GIT2 isoform X1 [K12487]
  nedd4a (116688918): E3 ubiquitin-protein ligase NEDD4 isoform X1 [K10591; EC 2.3.2.26]
  usp8 (116688954): ubiquitin carboxyl-terminal hydrolase 8 isoform X1 [K11839; EC 3.4.19.12]
  116688977: ras-related protein Rab-35 isoform X1 [K07876]
  rab5b (116688990): ras-related protein Rab-5B-like [K07888]
  traf6 (116689192): TNF receptor-associated factor 6 isoform X1 [K03175; EC 2.3.2.27]
  cltcl1 (116689218): clathrin heavy chain 2 isoform X1 [K04646]
  pip5k1bb (116689248): phosphatidylinositol 4-phosphate 5-kinase type-1 beta-like [K00889; EC 2.7.1.68]
  vps37ba (116689522): vacuolar protein sorting-associated protein 37B isoform X1 [K12185]
  116689665: mothers against decapentaplegic homolog 2 [K04500]
  116689945: LOW QUALITY PROTEIN: endophilin-B2-like [K21269]
  116689975: multivesicular body subunit 12B-like isoform X1 [K12186]
  snx2 (116690158): sorting nexin-2 isoform X1 [K17917]
  rab11fip1a (116690179): rab11 family-interacting protein 1-like [K12484]
  stambp (116690317): STAM-binding protein [K11866; EC 3.4.19.12]
  chmp7 (116690389): charged multivesicular body protein 7 [K15053]
  washc5 (116690737): WASH complex subunit 5 [K18464]
  rab4a (116690879): ras-related protein Rab-4A [K07879]
  hsc70 (116691017): heat shock cognate 71 kDa protein-like [K03283]
  rab5ab (116691143): ras-related protein Rab-5A [K07887]
  cblc (116691238): E3 ubiquitin-protein ligase CBL-like isoform X1 [K22518; EC 2.3.2.27]
  cdc42l (116691327): cell division control protein 42 homolog [K04393]
  rufy2 (116691345): LOW QUALITY PROTEIN: RUN and FYVE domain-containing protein 2 [K12482]
  pip5k1ab (116691384): phosphatidylinositol 4-phosphate 5-kinase type-1 alpha-like isoform X1 [K00889; EC 2.7.1.68]
  cyth2 (116691514): cytohesin-2 [K18441]
  epn1a (116691550): epsin-1-like isoform X1 [K12471]
  rab11al (116691692): ras-related protein Rab-11A-like [K07904]
  116691720: C-C chemokine receptor type 1-like [K04180]
  cav4b (116691899): caveolin-2-like [K12958]
  rhoaa (116691940): rho-related GTP-binding protein RhoA-C [K04513]
  rhoab (116692018): rho-related GTP-binding protein RhoA-B-like [K04513]
  rnf41 (116692080): E3 ubiquitin-protein ligase NRDP1 [K11981; EC 2.3.2.27]
  116692170: cell division control protein 42 homolog isoform X1 [K04393]
  arf3a (116692260): ADP-ribosylation factor 3 [K07938]
  iqsec1 (116692298): IQ motif and SEC7 domain-containing protein 1 [K12495]
  capza1b (116692324): F-actin-capping protein subunit alpha-1-like [K10364]
  116692455: rho-related GTP-binding protein RhoA-C-like isoform X1 [K04513]
  itchb (116692497): E3 ubiquitin-protein ligase Itchy-like isoform X1 [K05632; EC 2.3.2.26]
  arfgef2 (116692607): brefeldin A-inhibited guanine nucleotide-exchange protein 2 isoform X1 [K18442]
  pard6b (116692610): partitioning defective 6 homolog beta [K06093]
  kif5aa (116692636): kinesin heavy chain-like isoform X1 [K10396; EC 5.6.1.3]
  rbsn (116692664): rabenosyn-5 [K12481]
  src (116692732): LOW QUALITY PROTEIN: proto-oncogene tyrosine-protein kinase Src-like [K05704; EC 2.7.10.2]
  vps26a (116692773): vacuolar protein sorting-associated protein 26A [K18466]
  iqsec2b (116692798): IQ motif and SEC7 domain-containing protein 1-like [K12495]
  hspa1b (116692861): heat shock 70 kDa protein [K03283]
  116693017: charged multivesicular body protein 4b-like [K12194]
  acap3a (116693147): LOW QUALITY PROTEIN: arf-GAP with coiled-coil, ANK repeat and PH domain-containing protein 3-like [K12489]
  prkcz (116693186): protein kinase C zeta type isoform X1 [K18952; EC 2.7.11.13]
  agap2 (116693274): arf-GAP with GTPase, ANK repeat and PH domain-containing protein 2 isoform X1 [K17848]
  116693431: vacuolar protein sorting-associated protein 4A [K12196]
  116693432: vacuolar protein sorting-associated protein 4A [K12196]
  116693459: charged multivesicular body protein 1a [K12197]
  116693460: charged multivesicular body protein 1a [K12197]
  116693467: charged multivesicular body protein 4b-like isoform X1 [K12194]
  116693468: charged multivesicular body protein 4b-like isoform X1 [K12194]
  eea1 (116693525): early endosome antigen 1 isoform X1 [K12478]
  wasla (116693736): neural Wiskott-Aldrich syndrome protein-like isoform X1 [K23612]
  capza2 (116693782): F-actin-capping protein subunit alpha-2 [K10364]
  cav1 (116693796): caveolin-1 [K06278]
  cav2 (116693808): caveolin-2 [K12958]
  smad3b (116694001): mothers against decapentaplegic homolog 3 isoform X1 [K23605]
  fgfr2 (116694007): fibroblast growth factor receptor 2 isoform X1 [K05093; EC 2.7.10.1]
  igf1rb (116694009): LOW QUALITY PROTEIN: insulin-like growth factor 1 receptor [K05087; EC 2.7.10.1]
  washc4 (116694059): WASH complex subunit 4 isoform X1 [K18465]
  snx1b (116694071): sorting nexin-1 [K17917]
  iqsec3b (116694152): LOW QUALITY PROTEIN: IQ motif and SEC7 domain-containing protein 3-like [K12495]
  wash1 (116694159): WASH complex subunit 1 [K18461]
  hrasb (116694245): GTPase HRas [K02833]
  tsg101a (116694260): tumor susceptibility gene 101 protein-like [K12183]
  snx1a (116694278): sorting nexin-1-like [K17917]
  pard6a (116694572): partitioning defective protein 6 [K06093]
  igf1ra (116694654): insulin-like growth factor 1 receptor isoform X1 [K05087; EC 2.7.10.1]
  116694719: ADP-ribosylation factor 5 [K07939]
  sh3gl1b (116694915): endophilin-A2 isoform X1 [K11247]
  ldlrb (116694965): low-density lipoprotein receptor-like isoform X1 [K12473]
  arpc5b (116694979): actin-related protein 2/3 complex subunit 5 [K05754]
  arpc1b (116695030): actin-related protein 2/3 complex subunit 1B-B-like [K05757]
  arpc1a (116695039): actin-related protein 2/3 complex subunit 1A [K05757]
  eps15l1 (116695118): epidermal growth factor receptor substrate 15-like 1 isoform X1 [K12472]
  rab8a (116695139): ras-related protein Rab-8A [K07901]
  acap2 (116695278): arf-GAP with coiled-coil, ANK repeat and PH domain-containing protein 2 isoform X1 [K12489]
  dnm3a (116695420): dynamin-3 isoform X1 [K01528; EC 3.6.5.5]
  dnajc6 (116695513): putative tyrosine-protein phosphatase auxilin isoform X1 [K09526]
  vps37c (116695548): vacuolar protein sorting-associated protein 37C [K12185]
  pdgfra (116695589): platelet-derived growth factor receptor alpha [K04363; EC 2.7.10.1]
  116695619: vacuolar protein sorting-associated protein 4B-like [K12196]
  fgfr3 (116695713): fibroblast growth factor receptor 3 isoform X1 [K05094; EC 2.7.10.1]
  vps29 (116695800): vacuolar protein sorting-associated protein 29 isoform X1 [K18467]
  eps15 (116695814): epidermal growth factor receptor substrate 15 isoform X1 [K12472]
  zfyve9b (116695846): MAD, mothers against decapentaplegic interacting protein [K04679]
  116695884: ras-related protein Rab-11B [K07905]
  pip5k1ca (116696108): phosphatidylinositol 4-phosphate 5-kinase type-1 gamma isoform X1 [K00889; EC 2.7.1.68]
  116696110: ras-related protein Rab-11B-like [K07905]
  116696237: endophilin-A1-like [K11247]
  rab11fip5b (116696447): rab11 family-interacting protein 1-like isoform X1 [K12484]
  116696462: stromal membrane-associated protein 1-like isoform X1 [K12486]
  grk4 (116696467): G protein-coupled receptor kinase 4 isoform X1 [K08291; EC 2.7.11.16]
  rufy1 (116696591): RUN and FYVE domain-containing protein 1 [K12482]
  cltb (116696863): clathrin light chain B isoform X1 [K04645]
  116696876: charged multivesicular body protein 1b-like [K12197]
  ehd1a (116696898): EH domain-containing protein 1-like [K12483]
  bin1a (116697686): myc box-dependent-interacting protein 1-like isoform X1 [K12562]
  116697699: sorting nexin-4-like [K17919]
  116697749: rhodopsin kinase GRK1-like [K00909; EC 2.7.11.14]
  116697845: actin-related protein 3-like [K18584]
  dnm2b (116697990): dynamin-2-like isoform X1 [K23484; EC 3.6.5.5]
  chmp2ba (116698043): charged multivesicular body protein 2b [K12192]
  116698146: signal transducing adapter molecule 2-like [K04705]
  cxcr4b (116698207): C-X-C chemokine receptor type 4 [K04189]
  116698416: LOW QUALITY PROTEIN: vacuolar protein sorting-associated protein 37A-like [K12185]
  chmp5a (116698532): charged multivesicular body protein 5 [K12198]
  rab31 (116698552): ras-related protein Rab-31 [K07891]
  agap3 (116698553): arf-GAP with GTPase, ANK repeat and PH domain-containing protein 3 isoform X1 [K12491]
  clta (116698566): clathrin light chain A isoform X1 [K04644]
  116698592: ras-related protein Rab-8A-like [K07901]
  dnm3b (116698595): dynamin-3-like isoform X1 [K01528; EC 3.6.5.5]
  eps15l1b (116698611): epidermal growth factor receptor substrate 15-like 1 isoform X1 [K12472]
  prkci (116698707): protein kinase C iota type [K06069; EC 2.7.11.13]
  116698735: C-X-C chemokine receptor type 4-like [K04189]
  116698783: kinesin-1 heavy chain [K10396; EC 5.6.1.3]
  egfra (116698815): epidermal growth factor receptor [K04361; EC 2.7.10.1]
  ap2m1 (116698842): AP-2 complex subunit mu isoform X1 [K11826]
  116698906: ras-related protein Rab-11B [K07905]
  arf1 (116698938): ADP-ribosylation factor 1 [K07937]
  zfyve9a (116699000): zinc finger FYVE domain-containing protein 9 isoform X1 [K04679]
  116699144: phosphatidylinositol 4-phosphate 5-kinase type-1 gamma-like isoform X1 [K00889; EC 2.7.1.68]
  tfr1a (116699220): transferrin receptor protein 1 isoform X1 [K06503]
  vps4b (116699319): vacuolar protein sorting-associated protein 4B isoform X1 [K12196]
  116699628: uncharacterized protein LOC116699628 isoform X1 [K12472]
  116699669: actin-related protein 2/3 complex subunit 5-like [K05754]
  116699727: endophilin-A2-like isoform X1 [K11247]
  116699733: endophilin-A2-like isoform X1 [K11247]
  grk7a (116699778): rhodopsin kinase grk7a-like [K00909; EC 2.7.11.14]
  pard3ab (116699792): partitioning defective protein 3 [K04237]
  stam (116699801): signal transducing adapter molecule 1 [K04705]
  il2rg (116699939): cytokine receptor common subunit gamma [K05070]
  snx12 (116699940): sorting nexin-12 isoform X1 [K17918]
  smurf2 (116700034): E3 ubiquitin-protein ligase SMURF2 [K04678; EC 2.3.2.26]
  grk1a (116700094): rhodopsin kinase GRK1 [K00909; EC 2.7.11.14]
  sparta (116700111): spartin isoform X1 [K19366]
  hspa8 (116700138): heat shock cognate 70 kDa protein [K03283]
  vps26bl (116700156): vacuolar protein sorting-associated protein 26B-like [K18466]
  116700199: E3 ubiquitin-protein ligase CBL-like isoform X1 [K04707; EC 2.3.2.27]
  ap2b1 (116700222): AP-1 complex subunit beta-1 [K11825]
  vps36 (116700302): vacuolar protein-sorting-associated protein 36 [K12190]
  chmp1b (116700325): charged multivesicular body protein 1b [K12197]
  cblb (116700422): E3 ubiquitin-protein ligase CBL-B isoform X1 [K22517; EC 2.3.2.27]
  pld2 (116700598): phospholipase D2-like [K01115; EC 3.1.4.4]
  grk1b (116700619): rhodopsin kinase GRK1-like [K00909; EC 2.7.11.14]
  cltca (116700827): clathrin heavy chain 1-like [K04646]
  rab11fip4b (116700841): rab11 family-interacting protein 4B-like isoform X1 [K12485]
  rabep1 (116700973): rab GTPase-binding effector protein 1 isoform X1 [K12480]
  vps37d (116700977): vacuolar protein sorting-associated protein 37D-like [K12185]
  grk6 (116701055): G protein-coupled receptor kinase 6 [K08291; EC 2.7.11.16]
  fgfr4 (116701103): fibroblast growth factor receptor 4-like [K05095; EC 2.7.10.1]
  smap1 (116701112): stromal membrane-associated protein 1 [K12486]
  ldlrap1a (116701299): low density lipoprotein receptor adapter protein 1-B-like isoform X1 [K12474]
  pard6gb (116701357): partitioning defective protein 6 [K06093]
  vps28 (116701385): vacuolar protein sorting-associated protein 28 homolog [K12184]
  wipf3 (116701523): WAS/WASL-interacting protein family member 3-like isoform X1 [K19475]
  116701654: phosphatidylinositol 4-phosphate 5-kinase type-1 alpha-like isoform X1 [K00889; EC 2.7.1.68]
  tgfbr2a (116701720): TGF-beta receptor type-2-like isoform X1 [K04388; EC 2.7.11.30]
  pdcd6ip (116701762): programmed cell death 6-interacting protein isoform X1 [K12200]
  smap2 (116701823): stromal membrane-associated protein 2 isoform X1 [K12486]
  116701833: cell division control protein 42 homolog [K04393]
  116702199: ras-related protein Rab-5A [K07887]
  ldlra (116702263): low-density lipoprotein receptor 1-like [K12473]
  si:dkey-16l2.16 (116702296): ras-related protein Rab-35-like [K07876]
  116702357: charged multivesicular body protein 6-like isoform X1 [K12195]
  116702370: E3 ubiquitin-protein ligase SMURF2-like isoform X1 [K04678; EC 2.3.2.26]
  epn3a (116702424): epsin-3-like isoform X1 [K12471]
  epn2 (116702459): epsin-2 isoform X1 [K12471]
  hgs (116702556): hepatocyte growth factor-regulated tyrosine kinase substrate isoform X1 [K12182]
  zgc:86896 (116702588): actin-related protein 2/3 complex subunit 1A-A-like [K05757]
  116702701: cytohesin-4-like isoform X1 [K18441]
  mvb12a (116702731): LOW QUALITY PROTEIN: multivesicular body subunit 12A-like [K12186]
  vps35 (116702783): vacuolar protein sorting-associated protein 35 [K18468]
  116702864: cytohesin-1 isoform X1 [K18441]
  sh3gl3a (116702891): endophilin-A3-like isoform X1 [K11247]
  116702985: LOW QUALITY PROTEIN: heat shock 70 kDa protein 1-like [K03283]
  smurf1 (116703057): E3 ubiquitin-protein ligase SMURF1 isoform X1 [K04678; EC 2.3.2.26]
  cyth3b (116703144): cytohesin-3 isoform X1 [K18441]
  spg21 (116703174): maspardin [K19367]
  arf2a (116703282): ADP-ribosylation factor 1-like [K07937]
  rab5c (116703299): ras-related protein Rab-5C [K07889]
  ap2a1 (116703516): AP-2 complex subunit alpha-1 isoform X1 [K11824]
  dnm2a (116703659): dynamin-2 isoform X1 [K23484; EC 3.6.5.5]
  rab11fip4a (116703715): rab11 family-interacting protein 4A-like isoform X1 [K12485]
  il2rb (116703789): interleukin-2 receptor subunit beta-like [K05069]
  116703847: ARF GTPase-activating protein GIT2-like isoform X1 [K12487]
  pip5k1ba (116703860): phosphatidylinositol 4-phosphate 5-kinase type-1 beta-like isoform X1 [K00889; EC 2.7.1.68]
  pip5kl1 (116704052): phosphatidylinositol 4-phosphate 5-kinase-like protein 1 isoform X1 [K13712; EC 2.7.1.68]
  sh3glb2b (116704055): endophilin-B2-like isoform X1 [K21269]
  dab2 (116704221): disabled homolog 2 isoform X1 [K12475]
  116704265: PH and SEC7 domain-containing protein 4-like [K12494]
  smad2 (116704321): mothers against decapentaplegic homolog 2 isoform X1 [K04500]
  dnm1a (116704360): dynamin-1 isoform X1 [K01528; EC 3.6.5.5]
  nedd4l (116704410): E3 ubiquitin-protein ligase NEDD4-like isoform X1 [K13305; EC 2.3.2.26]
  zfyve27 (116704437): protrudin isoform X1 [K19368]
  116704516: mothers against decapentaplegic homolog 3 [K23605]
  arpc3 (116704553): actin-related protein 2/3 complex subunit 3 [K05756]
  116704718: MAD, mothers against decapentaplegic interacting protein [K04679]
  cyth4b (116704728): LOW QUALITY PROTEIN: cytohesin-4-like [K18441]
  116704755: H-2 class I histocompatibility antigen, Q10 alpha chain-like [K06751]
  washc2c (116704933): WASH complex subunit 2-like isoform X1 [K18462]
  actr2 (116705039): actin-related protein 2 [K17260]
  wipf1b (116705267): WAS/WASL-interacting protein family member 1 [K19475]
  gbf1 (116705621): Golgi-specific brefeldin A-resistance guanine nucleotide exchange factor 1 isoform X1 [K18443]
  epn3b (116705658): epsin-3-like isoform X1 [K12471]
  snx5 (116705708): sorting nexin-5 [K17920]
  arf6a (116705812): ADP-ribosylation factor 6-like [K07941]
  igf2r (116706008): cation-independent mannose-6-phosphate receptor isoform X1 [K06564]
  ehd3 (116706082): EH domain-containing protein 3 [K12476]
  snx3 (116706269): sorting nexin-3 [K17918]
  rab10 (116706349): ras-related protein Rab-10 [K07903]
  si:dkey-71h2.2 (116706741): low density lipoprotein receptor adapter protein 1-like isoform X1 [K12474]
  vta1 (116706810): vacuolar protein sorting-associated protein VTA1 homolog isoform X1 [K12199]
  si:dkey-19b23.8 (116706966): low density lipoprotein receptor adapter protein 1-like [K12474]
  sh3gl2a (116707092): endophilin-A1-like isoform X1 [K11247]
  116707110: cytohesin-1-like isoform X1 [K18441]
  arrb2b (116707193): beta-arrestin-2 [K04439]
  arap2 (116707279): arf-GAP with Rho-GAP domain, ANK repeat and PH domain-containing protein 2 [K18440]
  zgc:101810 (116707305): actin-related protein 2-like [K17260]

## Compounds on the reference map, across all species
GDP; GTP; 1-Phosphatidyl-1D-myo-inositol 3-phosphate; 1-Phosphatidyl-D-myo-inositol 4,5-bisphosphate; Phosphatidylinositol-3,4,5-trisphosphate; 1-Phosphatidyl-1D-myo-inositol 3,5-bisphosphate

## Related pathways
  Cytokine-cytokine receptor interaction; Phosphatidylinositol signaling system; SNARE interactions in vesicular transport; Lysosome biogenesis; TGF-beta signaling pathway
